GMP biosynthesis in Bacteroides helcogenes P 36-108

Class: Purine metabolism. Proteins placed by automatic annotation (unreviewed entries).

Sub-pathway: GMP from XMP (L-Gln route)
Step 1 of 1: GMP synthase (glutamine-hydrolyzing) (EC 6.3.5.2). Genes: guaA (Bache_1451, E6SV74)
  XMP + L-glutamine + ATP + H2O = GMP + L-glutamate + AMP + diphosphate + 2 H(+) [RHEA:11680]
